# External stimuli response > pathogen > pattern-triggered immunity (PTI) network > fungal elicitor response > CERK1-LYK5 chitin receptor complex > component LYK5

Organism: Arabidopsis thaliana
Source: MapMan bin assignment (MapMan store resource 532)

Genes assigned to this bin (1):
- LYK2 (Protein kinase superfamily protein)

Identifier: 26.9.1.2.1.1
Parent bin: External stimuli response > pathogen > pattern-triggered immunity (PTI) network > fungal elicitor response > CERK1-LYK5 chitin receptor complex
